Organism: Cyanidioschyzon merolae
Source: MapMan bin assignment (Mercator4 X4, Ensembl Plants 39)

Genes assigned to this bin (1):
- CYME_CMQ056C (RNA polymerase I, II, III common subunit)

MapMan bin: RNA biosynthesis > DNA-dependent RNA polymerase (Pol) complexes > regulatory subunits > subunit 10
Identifier: 15.1.6.8
Parent bin: RNA biosynthesis > DNA-dependent RNA polymerase (Pol) complexes > regulatory subunits
